Protein modification > phosphorylation > CMGC protein kinase superfamily > CDK protein kinase families > protein kinase (CDKB)
Punica granatum, MapMan bin assignment (PLAZA 5.0)

Identifier: 18.4.3.1.2
Parent bin: Protein modification > phosphorylation > CMGC protein kinase superfamily > CDK protein kinase families

Genes assigned to this bin (2):
- PGR031G0348
- PGR083G0146
